Organism: Orlajensenia flava. Proteins placed by automatic annotation (unreviewed entries).

Sub-pathway: D-alanine from L-alanine
Step 1 of 1: alanine racemase (EC 5.1.1.1). Genes: alr (E6C70_07490, A0A4S4FV82)
  L-alanine = D-alanine [RHEA:20249]

Pathway: D-alanine biosynthesis (amino-acid biosynthesis) in Orlajensenia flava.
